Organism: Drosophila melanogaster

Inferred computationally, by protein orthology, from the curated human pathway; names of forms and residue numbers follow that pathway's proteins.

Steps in order:

Step 1: Activated TAK1 phosphorylates MKK4/MKK7
Inputs: 2 ATP + MAP2K4 (Mkk4)
Outputs: 2 ADP + p-S257,T261-MAP2K4 (Mkk4)
Compartment: cytosol
Enzyme or catalyst: p-IRAK2:K63-linked pUb oligo-TRAF6:free K63-linked pUb:p-TAK1complex, protein serine/threonine kinase activity (active unit: p-T184,T187-MAP3K7 (Tak1)) (EC 2.7.11.-)
Where:
  p-S257,T261-MAP2K4 (Mkk4): with O-phospho-L-serine at 257, O-phospho-L-threonine at 261
  p-IRAK2:K63-linked pUb oligo-TRAF6:free K63-linked pUb:p-TAK1complex = complex of 3 K63polyUb, 3 p-T184,T187-MAP3K7 (Tak1), p-IRAK2:K63-linked pUb oligo-TRAF6
  p-T184,T187-MAP3K7 (Tak1): with O-phospho-L-threonine at 184, O-phospho-L-threonine at 187
  p-IRAK2:K63-linked pUb oligo-TRAF6 = complex of 3 K63polyUb-TRAF6, p-IRAK2 (pll)
  K63polyUb-TRAF6: with ubiquitinylated lysine at 124
  p-IRAK2 (pll): with phosphorylated residue
PMID: 16186825, 15837794, 17875933, 8533096
Followed by: step 2

Step 2: Phosphorylation of human JNKs by activated MKK4/MKK7
Inputs: 2 ATP + MAPK8,9,10
Outputs: phosphorylated JNKs: MAPK8_MAPK9_MAPK10 + 2 ADP
Compartment: cytosol
Enzyme or catalyst: p-S257,T261-MAP2K4 (Mkk4), JUN kinase kinase activity (EC 2.7.12.2)
Where:
  MAPK8,9,10 = any of MAPK8 (bsk), MAPK9 (bsk), MAPK10 (bsk)
  phosphorylated JNKs: MAPK8_MAPK9_MAPK10 = any of p-T,Y-MAPK8 (bsk), p-T183,Y185-MAPK9 (bsk), p-T221,Y223-MAPK10 (bsk)
  p-T,Y-MAPK8 (bsk): with O-phospho-L-threonine, O4'-phospho-L-tyrosine
  p-T183,Y185-MAPK9 (bsk): with O-phospho-L-threonine at 183, O4'-phospho-L-tyrosine at 185
  p-T221,Y223-MAPK10 (bsk): with O-phospho-L-threonine at 221, O4'-phospho-L-tyrosine at 223
PMID: 16186825, 13130464, 11062067, 17875933, 9162092, 18713996
Followed by: step 3

Step 3: Activated human JNKs migrate to nucleoplasm
Inputs: phosphorylated JNKs: MAPK8_MAPK9_MAPK10 [cytosol]
Outputs: Phosphorylated JNKs: MAPK8, MAPK9, MAPK10 [nucleoplasm]
Where:
  Phosphorylated JNKs: MAPK8, MAPK9, MAPK10 = any of p-T,Y-MAPK8 (bsk), p-T183,Y185-MAPK9 (bsk), p-T221,Y223-MAPK10 (bsk)
PMID: 13130464, 9195981, 12193592
Leads on, in another pathway, to: Phosphorylated MAPKs phosphorylate ATF-2

Genes (5): Mkk4, Tak1, Traf6, bsk, pll

These steps make up the pathway: JNK (c-Jun kinases) phosphorylation and activation mediated by activated human TAK1
Reactome R-DME-450321; GO: JNK cascade (GO:0007254)

Parent pathway: MAP kinase activation

PMID: 11460167, 13130464, 16937364, 15837794, 8177321, 26988982, 9851932